# Nicotinate and nicotinamide metabolism - Saccharomonospora xinjiangensis
KEGG pathway sacc00760
Organism: Saccharomonospora xinjiangensis (Prokaryotes > Bacteria > Actinomycetota > Saccharomonospora)
Projected from a reference pathway through KEGG orthologs, so not all of it need apply to this organism.
Class: Metabolism > Metabolism of cofactors and vitamins

[NAD biosynthesis, aspartate => quinolinate => NAD (module M00115, complete in this genome)]
1) L-Aspartate => Iminoaspartate. L-Aspartate + Oxygen <=> Iminoaspartate + Hydrogen peroxide (R00481, EC 1.4.3.16). Catalysed by L-aspartate oxidase: nadB (EYD13_05930).
2) Iminoaspartate => Quinolinate. Quinolinate + 2 H2O + Orthophosphate <=> Iminoaspartate + Glycerone phosphate (R04292, EC 2.5.1.72). Catalysed by quinolinate synthase: nadA (EYD13_05925).
3) Quinolinate => Nicotinate D-ribonucleotide. Nicotinate D-ribonucleotide + Diphosphate + CO2 <=> Quinolinate + 5-Phospho-alpha-D-ribose 1-diphosphate (R03348, EC 2.4.2.19). Catalysed by nicotinate-nucleotide pyrophosphorylase (carboxylating): nadC (EYD13_05935).
4) Nicotinate D-ribonucleotide <=> Deamino-NAD+. ATP + Nicotinate D-ribonucleotide <=> Diphosphate + Deamino-NAD+ (R03005, EC 2.7.7.18). Catalysed by nicotinate-nucleotide adenylyltransferase: nadD (EYD13_06855).
5) Deamino-NAD+ => NAD+. ATP + Deamino-NAD+ + L-Glutamine + H2O <=> AMP + Diphosphate + NAD+ + L-Glutamate (R00257, EC 6.3.5.1). Catalysed by NAD+ synthase (glutamine-hydrolysing): nadE (EYD13_04050).

[Further reactions]
Maleic acid <=> Fumarate (R01087, EC 5.2.1.1). Catalysed by maleate isomerase: maiA (EYD13_16740).
Succinate semialdehyde => Succinate. Succinate semialdehyde + NAD+ + H2O <=> Succinate + NADH + H+ (R00713, EC 1.2.1.16). Catalysed by succinate-semialdehyde dehydrogenase / glutarate-semialdehyde dehydrogenase: gabD2 (EYD13_13775), gabD3 (EYD13_16765), gabD4 (EYD13_20480).
Succinate semialdehyde => Succinate. Succinate semialdehyde + NADP+ + H2O <=> Succinate + NADPH + H+ (R00714, EC 1.2.1.16, 1.2.1.79). Catalysed by succinate-semialdehyde dehydrogenase / glutarate-semialdehyde dehydrogenase: gabD2, gabD3, gabD4.
Nicotinate D-ribonucleotide <=> Nicotinate. Nicotinate D-ribonucleotide + Diphosphate + ADP + Orthophosphate <=> Nicotinate + 5-Phospho-alpha-D-ribose 1-diphosphate + ATP + H2O + H+ (R01724, EC 6.3.4.21). Catalysed by nicotinate phosphoribosyltransferase: pncB1 (EYD13_16165).
Nicotinate D-ribonucleotide => Nicotinate D-ribonucleoside. Nicotinate D-ribonucleotide + H2O <=> Nicotinate D-ribonucleoside + Orthophosphate (R03346, EC 3.1.3.5). Catalysed by 5'-nucleotidase: nagD (EYD13_18930); 5'-nucleotidase / UDP-sugar diphosphatase: yfkN (EYD13_17675).
Nicotinate D-ribonucleoside <=> Nicotinate. Nicotinate D-ribonucleoside + Orthophosphate <=> Nicotinate + alpha-D-Ribose 1-phosphate + H+ (R02295, EC 2.4.2.1). Catalysed by purine-nucleoside phosphorylase: punA (EYD13_03150).
Deamino-NAD+ => Nicotinate D-ribonucleotide. Deamino-NAD+ + H2O <=> AMP + Nicotinate D-ribonucleotide (R03004, EC 3.6.1.22). Catalysed by NAD+ diphosphatase: nudC (EYD13_03870).
Nicotinamide => Nicotinate. Nicotinamide + H2O <=> Nicotinate + Ammonia (R01268, EC 3.5.1.19). Catalysed by nicotinamidase/pyrazinamidase: EYD13_16170.
NAD+ => Nicotinamide D-ribonucleotide. NAD+ + H2O <=> AMP + Nicotinamide D-ribonucleotide (R00103, EC 3.6.1.22). Catalysed by NAD+ diphosphatase: nudC.
Nicotinamide D-ribonucleotide <=> NAD+. ATP + Nicotinamide D-ribonucleotide <=> Diphosphate + NAD+ (R00137, EC 2.7.7.18). Catalysed by nicotinate-nucleotide adenylyltransferase: nadD.
NAD+ => NADP+. ATP + NAD+ <=> ADP + NADP+ (R00104, EC 2.7.1.23). Catalysed by NAD+ kinase: ppnK (EYD13_14170).
NAD+ <=> NADP+. NADPH + NAD+ + H+ <=> NADP+ + NADH + H+ (R13176, EC 7.1.1.1). Catalysed by proton-translocating NAD(P)+ transhydrogenase subunit alpha: pntAA (EYD13_05545), pntA (EYD13_05550); proton-translocating NAD(P)+ transhydrogenase subunit beta: pntB (EYD13_05555).
Nicotinamide D-ribonucleotide => Nicotinate D-ribonucleotide. Nicotinamide D-ribonucleotide + H2O <=> Nicotinate D-ribonucleotide + Ammonia (R02322, EC 3.5.1.42). Catalysed by nicotinamide-nucleotide amidase: cinA (EYD13_14010).
Nicotinamide D-ribonucleotide => Nicotinamide-beta-riboside. Nicotinamide D-ribonucleotide + H2O <=> Nicotinamide-beta-riboside + Orthophosphate (R02323, EC 3.1.3.5). Catalysed by 5'-nucleotidase: nagD; 5'-nucleotidase / UDP-sugar diphosphatase: yfkN.
Nicotinamide-beta-riboside <=> Nicotinamide. Nicotinamide-beta-riboside + Orthophosphate <=> Nicotinamide + alpha-D-Ribose 1-phosphate (R02294, EC 2.4.2.1). Catalysed by purine-nucleoside phosphorylase: punA.

[Modules complete in this genome]
NAD biosynthesis, aspartate => quinolinate => NAD (M00115)
